# Pbr022129.1 targets

Organism: Pyrus bretschneideri
Source: PlantRegMap
Method: promoter scan with the factor's binding motif, no further support

Genes with the motif in their promoter (151):
Pbr027623.1, Pbr013048.1, Pbr042761.1, Pbr032575.1, Pbr010713.1, Pbr031769.1, Pbr031587.1, Pbr024761.1, Pbr032022.1, Pbr001497.1, Pbr035768.1, Pbr032817.1, Pbr023082.1, Pbr042668.1, Pbr005996.1, Pbr032635.1, Pbr036263.1, Pbr025468.1, Pbr027959.1, Pbr007035.1, Pbr025616.1, Pbr001047.1, Pbr008216.1, Pbr013906.1, Pbr018422.1,
Pbr009963.1, Pbr032948.3, Pbr010182.1, Pbr041947.1, Pbr038623.1, Pbr012373.1, Pbr042056.1, Pbr014745.1, Pbr003342.1, Pbr026123.1, Pbr041015.1, Pbr025562.1, Pbr032742.1, Pbr031116.1, Pbr036823.1, Pbr039307.2, Pbr028986.1, Pbr026940.1, Pbr040487.1, Pbr008258.1, Pbr033297.1, Pbr021054.1, Pbr025748.1, Pbr006298.1, Pbr011082.1,
Pbr021911.1, Pbr036472.1, Pbr033294.1, Pbr036363.1, Pbr042765.1, Pbr021481.1, Pbr002658.1, Pbr006670.1, Pbr009580.1, Pbr029790.1, Pbr036957.1, Pbr021264.1, Pbr010960.1, Pbr005160.1, Pbr032550.1, Pbr042904.1, Pbr037802.1, Pbr009916.1, Pbr035914.1, Pbr025956.1, Pbr020304.1, Pbr037775.1, Pbr012819.1, Pbr028315.1, Pbr039748.1,
Pbr031404.1, Pbr037440.1, Pbr009429.1, Pbr027857.1, Pbr009248.1, Pbr033503.1, Pbr027948.1, Pbr006383.1, Pbr042653.1, Pbr007334.1, Pbr000794.1, Pbr041574.1, Pbr018108.1, Pbr015254.1, Pbr040149.1, Pbr020770.1, Pbr008701.1, Pbr041948.1, Pbr006720.1, Pbr035191.1, Pbr038422.1, Pbr026820.1, Pbr009485.1, Pbr005697.1, Pbr011451.1,
Pbr023683.1, Pbr026780.1, Pbr021739.1, Pbr034352.1, Pbr025260.1, Pbr020828.1, Pbr021312.1, Pbr032225.1, Pbr023963.1, Pbr037808.1, Pbr008363.1, Pbr019192.1, Pbr027461.1, Pbr012098.1, Pbr035284.1, Pbr014803.1, Pbr025567.1, Pbr018951.1, Pbr041545.1, Pbr009169.1, Pbr021588.1, Pbr037931.1, Pbr042658.1, Pbr028447.1, Pbr026497.1,
Pbr009820.1, Pbr040669.1, Pbr007970.1, Pbr017240.1, Pbr003847.1, Pbr011916.1, Pbr017586.1, Pbr020480.1, Pbr007190.1, Pbr024192.1, Pbr039563.1, Pbr024953.1, Pbr028563.1, Pbr027330.1, Pbr025452.1, Pbr006273.1, Pbr018243.2, Pbr040504.1, Pbr009913.1, Pbr005358.1, Pbr026374.1, Pbr016483.1, Pbr031923.1, Pbr021833.1, Pbr001828.1,
Pbr020608.1
